Organism: Bos taurus

Receptors in cell-cell communication lists:
- IL12RB1: listed by ConnectomeDB2025; inferred from the human pair; PMID 11086056
- IL12RB2 (Interleukin-12 receptor subunit beta-2): listed by ConnectomeDB2025; inferred from the human pair; PMID 22306691, 8943050
- IL6ST: listed by ConnectomeDB2025; inferred from the human pair; PMID 22306691

Ligand: IL12A
Protein name: Interleukin-12 subunit alpha